Organism: Thermobifida fusca UPMC 901, genome GCF_015034585.1 (Actinomycetota); 10 of 12 orthologous groups of one pathway present.

- MetL1, Aspartate kinase (COG0527; EC 2.7.2.4): IM867_RS04330 (WP_011290490.1, 423 aa)
- Asd, Aspartate-semialdehyde dehydrogenase (COG0136; EC 1.2.1.11): IM867_RS04325 (WP_011290489.1, 352 aa)
- DapA, 4-hydroxy-tetrahydrodipicolinate synthase (COG0329; EC 4.3.3.7): IM867_RS08295 (WP_011291238.1, 325 aa), IM867_RS12915 (WP_016188787.1, 288 aa), IM867_RS12930 (WP_011292144.1, 301 aa)
- DapB, 4-hydroxy-tetrahydrodipicolinate reductase (COG0289; EC 1.17.1.8): IM867_RS08270 (WP_016188345.1, 234 aa)
- DapD, Tetrahydrodipicolinate N-succinyltransferase (COG2171; EC 2.3.1.117): IM867_RS06795 (WP_011290941.1, 278 aa)
- AbgB, N-acetyldiaminopimelate deacetylase (COG1473; EC 3.5.1.47): IM867_RS00355 (WP_264674511.1, 600 aa), IM867_RS01005 (WP_011292987.1, 410 aa)
- DapF, Diaminopimelate epimerase (COG0253; EC 5.1.1.7): IM867_RS08420 (WP_011291263.1, 274 aa)
- LysA, Diaminopimelate decarboxylase (COG0019; EC 4.1.1.20): IM867_RS00290 (WP_011292848.1, 461 aa)
- ARO8, 2-aminoadipate aminotransferase (COG1167; EC 2.6.1.39): IM867_RS12545 (WP_011292067.1, 440 aa)
- LysX, LysW-2-aminoadipate ligase (COG0189; EC 6.3.2.43): IM867_RS13375 (WP_193587235.1, 316 aa)
Not found in this genome: Lys2b (COG3320), Saccharopine reductase (COG1748)

Pathway or system: Lysine biosynthesis.
